Glutamicibacter_sp__S1_bc1__testmultiplegenomes_RAST_fbamodel_SEED_model (TheMEMOLab/SalmonMicrobialGenomeAtlas_SMGA): Fatty Acid Degradation
Organism: Glutamicibacter sp.
12 reactions and 27 genes.
The model file names no subsystems; reactions are grouped by the subsystem or pathway that their identifiers have in BiGG, VMH, KEGG or MetaCyc, so a group may be only a fragment of its pathway.

- 2 Acetyl-CoA -> CoA + Acetoacetyl-CoA in the cytosol_0. Acetyl-CoA:acetyl-CoA C-acetyltransferase (EC 2.3.1.9), encoded by (Glutamicibacter_sp._S1_bc1__testmultiplegenomes.RAST.CDS.328 or Glutamicibacter_sp._S1_bc1__testmultiplegenomes.RAST.CDS.660 or Glutamicibacter_sp._S1_bc1__testmultiplegenomes.RAST.CDS.2406 or Glutamicibacter_sp._S1_bc1__testmultiplegenomes.RAST.CDS.1324) or (Glutamicibacter_sp._S1_bc1__testmultiplegenomes.RAST.CDS.3760 or Glutamicibacter_sp._S1_bc1__testmultiplegenomes.RAST.CDS.2406 or Glutamicibacter_sp._S1_bc1__testmultiplegenomes.RAST.CDS.3759 or Glutamicibacter_sp._S1_bc1__testmultiplegenomes.RAST.CDS.442 or Glutamicibacter_sp._S1_bc1__testmultiplegenomes.RAST.CDS.1324 or Glutamicibacter_sp._S1_bc1__testmultiplegenomes.RAST.CDS.660 or Glutamicibacter_sp._S1_bc1__testmultiplegenomes.RAST.CDS.328) or Glutamicibacter_sp._S1_bc1__testmultiplegenomes.RAST.CDS.1949.
- NAD + (S)-3-Hydroxybutyryl-CoA <-> NADH + H+ + Acetoacetyl-CoA in the cytosol_0. (S)-3-Hydroxybutanoyl-CoA:NAD+ oxidoreductase (EC 1.1.1.211, 1.1.1.35), encoded by (Glutamicibacter_sp._S1_bc1__testmultiplegenomes.RAST.CDS.883 or Glutamicibacter_sp._S1_bc1__testmultiplegenomes.RAST.CDS.443 or Glutamicibacter_sp._S1_bc1__testmultiplegenomes.RAST.CDS.2585 or Glutamicibacter_sp._S1_bc1__testmultiplegenomes.RAST.CDS.1502 or Glutamicibacter_sp._S1_bc1__testmultiplegenomes.RAST.CDS.232) or (Glutamicibacter_sp._S1_bc1__testmultiplegenomes.RAST.CDS.884 or Glutamicibacter_sp._S1_bc1__testmultiplegenomes.RAST.CDS.443).
- (S)-3-Hydroxybutyryl-CoA -> H2O + Crotonyl-CoA in the cytosol_0. (S)-3-Hydroxybutanoyl-CoA hydro-lyase (EC 4.2.1.-, 4.2.1.17, 4.2.1.55), encoded by Glutamicibacter_sp._S1_bc1__testmultiplegenomes.RAST.CDS.443 or Glutamicibacter_sp._S1_bc1__testmultiplegenomes.RAST.CDS.884.
- Crotonyl-CoA + FADH2 -> FAD + H+ + Butyryl-CoA in the cytosol_0. Butanoyl-CoA:oxygen 2-oxidoreductase (EC 1.3.3.6, 1.3.8.1, 1.3.99.-), encoded by (Glutamicibacter_sp._S1_bc1__testmultiplegenomes.RAST.CDS.2175 or Glutamicibacter_sp._S1_bc1__testmultiplegenomes.RAST.CDS.1775 or Glutamicibacter_sp._S1_bc1__testmultiplegenomes.RAST.CDS.2392 or Glutamicibacter_sp._S1_bc1__testmultiplegenomes.RAST.CDS.2264 or Glutamicibacter_sp._S1_bc1__testmultiplegenomes.RAST.CDS.1021 or Glutamicibacter_sp._S1_bc1__testmultiplegenomes.RAST.CDS.2257 or Glutamicibacter_sp._S1_bc1__testmultiplegenomes.RAST.CDS.1774) or (Glutamicibacter_sp._S1_bc1__testmultiplegenomes.RAST.CDS.3772 or Glutamicibacter_sp._S1_bc1__testmultiplegenomes.RAST.CDS.1085 or Glutamicibacter_sp._S1_bc1__testmultiplegenomes.RAST.CDS.3712 or Glutamicibacter_sp._S1_bc1__testmultiplegenomes.RAST.CDS.662) or Glutamicibacter_sp._S1_bc1__testmultiplegenomes.RAST.CDS.3757.
- FAD + H+ + Octanoyl-CoA <-> FADH2 + (2E)-Octenoyl-CoA in the cytosol_0. Octanoyl-CoA:oxygen 2-oxidoreductase (EC 1.3.3.6, 1.3.99.-, 1.3.99.13), encoded by (Glutamicibacter_sp._S1_bc1__testmultiplegenomes.RAST.CDS.1775 or Glutamicibacter_sp._S1_bc1__testmultiplegenomes.RAST.CDS.2175 or Glutamicibacter_sp._S1_bc1__testmultiplegenomes.RAST.CDS.2392 or Glutamicibacter_sp._S1_bc1__testmultiplegenomes.RAST.CDS.2264 or Glutamicibacter_sp._S1_bc1__testmultiplegenomes.RAST.CDS.1021 or Glutamicibacter_sp._S1_bc1__testmultiplegenomes.RAST.CDS.2257 or Glutamicibacter_sp._S1_bc1__testmultiplegenomes.RAST.CDS.1774) or Glutamicibacter_sp._S1_bc1__testmultiplegenomes.RAST.CDS.3757.
- FAD + H+ + Lauroyl-CoA <-> FADH2 + (2E)-Dodecenoyl-CoA in the cytosol_0. Lauroyl-CoA:(acceptor) 2,3-oxidoreductase (EC 1.3.3.6, 1.3.99.-, 1.3.99.13), encoded by (Glutamicibacter_sp._S1_bc1__testmultiplegenomes.RAST.CDS.2264 or Glutamicibacter_sp._S1_bc1__testmultiplegenomes.RAST.CDS.2392 or Glutamicibacter_sp._S1_bc1__testmultiplegenomes.RAST.CDS.1775 or Glutamicibacter_sp._S1_bc1__testmultiplegenomes.RAST.CDS.2175 or Glutamicibacter_sp._S1_bc1__testmultiplegenomes.RAST.CDS.1021 or Glutamicibacter_sp._S1_bc1__testmultiplegenomes.RAST.CDS.1774 or Glutamicibacter_sp._S1_bc1__testmultiplegenomes.RAST.CDS.2257) or Glutamicibacter_sp._S1_bc1__testmultiplegenomes.RAST.CDS.3757.
- FAD + H+ + Decanoyl-CoA <-> FADH2 + (2E)-Decenoyl-CoA in the cytosol_0. Decanoyl-CoA:(acceptor) 2,3-oxidoreductase (EC 1.3.3.6, 1.3.99.-, 1.3.99.13), encoded by (Glutamicibacter_sp._S1_bc1__testmultiplegenomes.RAST.CDS.2264 or Glutamicibacter_sp._S1_bc1__testmultiplegenomes.RAST.CDS.1775 or Glutamicibacter_sp._S1_bc1__testmultiplegenomes.RAST.CDS.2175 or Glutamicibacter_sp._S1_bc1__testmultiplegenomes.RAST.CDS.2392 or Glutamicibacter_sp._S1_bc1__testmultiplegenomes.RAST.CDS.1021 or Glutamicibacter_sp._S1_bc1__testmultiplegenomes.RAST.CDS.1774 or Glutamicibacter_sp._S1_bc1__testmultiplegenomes.RAST.CDS.2257) or Glutamicibacter_sp._S1_bc1__testmultiplegenomes.RAST.CDS.3757.
- FAD + H+ + Glutaryl-CoA -> CO2 + Crotonyl-CoA + FADH2 in the cytosol_0. Glutaryl-CoA:(acceptor) 2,3-oxidoreductase (decarboxylating) (EC 1.3.99.7), encoded by (Glutamicibacter_sp._S1_bc1__testmultiplegenomes.RAST.CDS.2257 or Glutamicibacter_sp._S1_bc1__testmultiplegenomes.RAST.CDS.1021 or Glutamicibacter_sp._S1_bc1__testmultiplegenomes.RAST.CDS.1774 or Glutamicibacter_sp._S1_bc1__testmultiplegenomes.RAST.CDS.2392 or Glutamicibacter_sp._S1_bc1__testmultiplegenomes.RAST.CDS.1775 or Glutamicibacter_sp._S1_bc1__testmultiplegenomes.RAST.CDS.2175 or Glutamicibacter_sp._S1_bc1__testmultiplegenomes.RAST.CDS.2264) or Glutamicibacter_sp._S1_bc1__testmultiplegenomes.RAST.CDS.2583.
- FAD + H+ + Myristoyl-CoA <-> FADH2 + (2E)-Tetradecenoyl-CoA in the cytosol_0. Tetradecanoyl-CoA:(acceptor) 2,3-oxidoreductase (EC 1.3.3.6, 1.3.99.-, 1.3.99.13), encoded by (Glutamicibacter_sp._S1_bc1__testmultiplegenomes.RAST.CDS.2264 or Glutamicibacter_sp._S1_bc1__testmultiplegenomes.RAST.CDS.1775 or Glutamicibacter_sp._S1_bc1__testmultiplegenomes.RAST.CDS.2392 or Glutamicibacter_sp._S1_bc1__testmultiplegenomes.RAST.CDS.2175 or Glutamicibacter_sp._S1_bc1__testmultiplegenomes.RAST.CDS.1021 or Glutamicibacter_sp._S1_bc1__testmultiplegenomes.RAST.CDS.2257 or Glutamicibacter_sp._S1_bc1__testmultiplegenomes.RAST.CDS.1774) or Glutamicibacter_sp._S1_bc1__testmultiplegenomes.RAST.CDS.3757.
- (S)-3-Hydroxybutyryl-CoA <-> (R)-3-Hydroxybutanoyl-CoA in the cytosol_0. (S)-3-Hydroxybutanoyl-CoA 3-epimerase (EC 5.1.2.3), encoded by Glutamicibacter_sp._S1_bc1__testmultiplegenomes.RAST.CDS.443.
- FAD + H+ + Palmitoyl-CoA <-> FADH2 + (2E)-Hexadecenoyl-CoA in the cytosol_0. Palmitoyl-CoA:oxygen 2-oxidoreductase (EC 1.3.3.6, 1.3.8.9, 1.3.99.-), encoded by (Glutamicibacter_sp._S1_bc1__testmultiplegenomes.RAST.CDS.2175 or Glutamicibacter_sp._S1_bc1__testmultiplegenomes.RAST.CDS.1775 or Glutamicibacter_sp._S1_bc1__testmultiplegenomes.RAST.CDS.2392 or Glutamicibacter_sp._S1_bc1__testmultiplegenomes.RAST.CDS.2264 or Glutamicibacter_sp._S1_bc1__testmultiplegenomes.RAST.CDS.1021 or Glutamicibacter_sp._S1_bc1__testmultiplegenomes.RAST.CDS.2257 or Glutamicibacter_sp._S1_bc1__testmultiplegenomes.RAST.CDS.1774) or Glutamicibacter_sp._S1_bc1__testmultiplegenomes.RAST.CDS.3757.
- FAD + H+ + Hexanoyl-CoA <-> FADH2 + (2E)-Hexenoyl-CoA in the cytosol_0. Hexanoyl-CoA:(acceptor) 2,3-oxidoreductase (EC 1.3.3.6, 1.3.8.1, 1.3.99.-), encoded by (Glutamicibacter_sp._S1_bc1__testmultiplegenomes.RAST.CDS.2392 or Glutamicibacter_sp._S1_bc1__testmultiplegenomes.RAST.CDS.1775 or Glutamicibacter_sp._S1_bc1__testmultiplegenomes.RAST.CDS.2175 or Glutamicibacter_sp._S1_bc1__testmultiplegenomes.RAST.CDS.2264 or Glutamicibacter_sp._S1_bc1__testmultiplegenomes.RAST.CDS.2257 or Glutamicibacter_sp._S1_bc1__testmultiplegenomes.RAST.CDS.1021 or Glutamicibacter_sp._S1_bc1__testmultiplegenomes.RAST.CDS.1774) or Glutamicibacter_sp._S1_bc1__testmultiplegenomes.RAST.CDS.3757.